# Apoptosis - multiple species - Caenorhabditis remanei (nematode)
KEGG pathway crq04215
Organism: Caenorhabditis remanei (nematode) (Eukaryotes > Animals > other Ecdysozoa > Nematodes)
The steps and any description are KEGG's general ones. This genome's genes are matched to them by orthology.
Class: Cellular Processes > Cell growth and death

Apoptosis is an evolutionarily conserved process used by multicellular organisms to developmentally regulate cell number or to eliminate cells that are potentially detrimental to the organism. The major players are caspases, caspase inhibitors, members of the Bcl-2 family of pro- and anti-apoptotic proteins and adaptors of the Ced-4/APAF-1 type. Mammals, by comparison with Caenorhabditis and Drosophila, exhibit highly complex extrinsic and intrinsic pathways for apoptosis induction. However, recent analyses of whole genome sequences from cnidarians (e.g. Hydra) suggest that the caspase and Bcl-2 families were already highly complex in cnidarians and that Caenorhabditis and Drosophila lost many of the genes involved in apoptosis.

Interactions and regulation (reference wiring, genes placed by orthology)
- GCK72_006666 [EGL1]/GCK72_017508 [EGL1]/GCK72_026045 [EGL1] inhibits GCK72_010490 [CED-9].
- GCK72_010490 [CED-9] inhibits GCK72_010010 [CED-4].
- GCK72_010010 [CED-4] activates GCK72_014511 [CED-3].
- GCK72_018078 [BIRC5] group (GCK72_018078 [BIRC5], GCK72_018601 [BIRC5], GCK72_019406 [BIRC5], GCK72_019455 [BIRC5]) inhibits GCK72_010010 [CED-4].

Genes
- GCK72_006666: hypothetical protein [K20104]
- GCK72_010010: hypothetical protein [K20105]
- GCK72_010490: hypothetical protein [K20094]
- GCK72_012459: hypothetical protein [K08738]
- GCK72_013580: hypothetical protein [K08334]
- GCK72_013798: hypothetical protein [K04440; EC 2.7.11.24]
- GCK72_014511: hypothetical protein [K20106]
- GCK72_014576: hypothetical protein [K08738]
- GCK72_016155: hypothetical protein [K04440; EC 2.7.11.24]
- GCK72_017508: hypothetical protein [K20104]
- GCK72_018078: hypothetical protein [K08731]
- GCK72_018354: hypothetical protein [K08738]
- GCK72_018601: hypothetical protein [K08731]
- GCK72_019406: hypothetical protein [K08731]
- GCK72_019455: hypothetical protein [K08731]
- GCK72_026045: hypothetical protein [K20104]
